# Protein modification > acetylation > NatC N-terminal acetylase complex > auxiliary component NAA35

Organism: Panicum hallii
Source: MapMan bin assignment (PLAZA 5.0)

Genes assigned to this bin (1):
- Pahal.1G435200

Identifier: 18.2.3.2
Parent bin: Protein modification > acetylation > NatC N-terminal acetylase complex
